Organism: Ktedonobacterales bacterium, genome GCA_030167145.1 (Chloroflexota); 3 of 11 orthologous groups of one pathway present.

- PrsA, Phosphoribosylpyrophosphate synthetase (COG0462; EC 2.7.6.1): OJF49_000114 (WIG57370.1, 350 aa), OJF49_004521 (WIG61773.1, 314 aa)
- HisA, Phosphoribosylformimino-5-aminoimidazole carboxamide ribonucleotide (ProFAR) isomerase (COG0106; EC 5.3.1.16): OJF49_002056 (WIG59309.1, 345 aa)
- HIS2, Histidinol phosphatase, PHP family (COG1387; EC 3.1.3.15): OJF49_000590 (WIG57845.1, 581 aa)
Not found in this genome: HisG (COG0040), HisI2 (COG0140), HisI1 (COG0139), HisF (COG0107), HisH (COG0118), HisB2 (COG0131), HisB1/GmhB (COG0241), HisD (COG0141)

Pathway or system: Histidine biosynthesis.
